Organism: Enterococcus faecium DO. Proteins placed by automatic annotation (unreviewed entries).

Sub-pathway: CDP-diacylglycerol from sn-glycerol 3-phosphate
Step 3 of 3: phosphatidate cytidylyltransferase (EC 2.7.7.41). Genes: cdsA (HMPREF0351_11681, I3U2R7)
  a 1,2-diacyl-sn-glycero-3-phosphate + CTP + H(+) = a CDP-1,2-diacyl-sn-glycerol + diphosphate [RHEA:16229]

Pathway: CDP-diacylglycerol biosynthesis (phospholipid metabolism) in Enterococcus faecium DO.
